A KEGG organism pathway
Organism: Pseudoalteromonas phenolica (Prokaryotes > Bacteria > other Gammaproteobacteria > Pseudoalteromonas)
Projected from a reference pathway through KEGG orthologs, so not all of it need apply to this organism.

[Genes]
* PP2015_3167: Protein translocase subunit SecY [K03076]
* PP2015_189: Protein translocase subunit SecE [K03073]
* PP2015_1348: Preprotein translocase subunit SecG [K03075]
* PP2015_1190: Protein translocase subunit SecD [K03072]
* PP2015_498: Protein translocase subunit SecD [K03072]
* PP2015_1189: Protein-export membrane protein SecF [K03074]
* PP2015_499: Protein-export membrane protein SecF [K03074]
* PP2015_497: Preprotein translocase subunit YajC [K03210]
* PP2015_3385: Membrane protein insertase YidC [K03217]
* PP2015_369: preprotein translocase subunit SecA [K03070; EC 7.4.2.8]
* PP2015_560: Protein-export protein SecB [K03071]
* PP2015_2515: Signal recognition particle protein [K03106; EC 3.6.5.4]
* PP2015_3210: Sec-independent protein translocase protein TatA [K03116]
* PP2015_3211: Twin arginine-targeting protein translocase TatB [K03117]
* PP2015_3212: twin-arginine protein translocation system subunit TatC [K03118]
* PP2015_1954: Signal peptidase I [K03100; EC 3.4.21.89]
* PP2015_1161: Lipoprotein signal peptidase [K03101; EC 3.4.23.36]
* PP2015_854: Lipoprotein signal peptidase [K03101; EC 3.4.23.36]

The pathway described above: Protein export - Pseudoalteromonas phenolica
KEGG pathway pphe03060
Class: Genetic Information Processing > Folding, sorting and degradation
